UDP-alpha-D-xylose biosynthesis in Bradyrhizobium commune

Class: Nucleotide-sugar biosynthesis. Proteins placed by automatic annotation (unreviewed entries).

Other members. Genes: IC761_11640 (A0A7S9H1E6)
